A KEGG organism pathway
Organism: Halorussus vallis (Prokaryotes > Archaea > Methanobacteriota > Halorussus)
Derived from the reference map by orthology, which does not show that the pathway is active here.

Reaction sequence 1 (genes listed for only part of it)
1. Chorismate <=> Isochorismate (R01717, EC 5.4.4.2). Catalysed by menaquinone-specific isochorismate synthase: NGM07_01720.
2. Isochorismate => 2-Succinyl-5-enolpyruvyl-6-hydroxy-3-cyclohexene-1-carboxylate. Isochorismate + 2-Oxoglutarate <=> 2-Succinyl-5-enolpyruvyl-6-hydroxy-3-cyclohexene-1-carboxylate + CO2 (R08165, EC 2.2.1.9). Catalysed by 2-succinyl-5-enolpyruvyl-6-hydroxy-3-cyclohexene-1-carboxylate synthase: menD (NGM07_01725).
3. 2-Succinyl-5-enolpyruvyl-6-hydroxy-3-cyclohexene-1-carboxylate => (1R,6R)-6-Hydroxy-2-succinylcyclohexa-2,4-diene-1-carboxylate. Reaction R08166. No gene is listed for this step.
4. (1R,6R)-6-Hydroxy-2-succinylcyclohexa-2,4-diene-1-carboxylate => 2-Succinylbenzoate. 2-Succinylbenzoate + H2O <=> (1R,6R)-6-Hydroxy-2-succinylcyclohexa-2,4-diene-1-carboxylate (R04031, EC 4.2.1.113). Catalysed by o-succinylbenzoate synthase: NGM07_01755.
5. 2-Succinylbenzoate => 2-Succinylbenzoyl-CoA. ATP + 2-Succinylbenzoate + CoA <=> AMP + Diphosphate + 2-Succinylbenzoyl-CoA (R04030, EC 6.2.1.26). Catalysed by o-succinylbenzoate---CoA ligase: menE (NGM07_01760).
6. 2-Succinylbenzoyl-CoA <=> 1,4-Dihydroxy-2-naphthoyl-CoA. 2-Succinylbenzoyl-CoA <=> 1,4-Dihydroxy-2-naphthoyl-CoA + H2O (R07263, EC 4.1.3.36). Catalysed by naphthoate synthase: NGM07_01740.
7. 1,4-Dihydroxy-2-naphthoyl-CoA => 1,4-Dihydroxy-2-naphthoate. Reaction R07262. No gene is listed for this step.
8. 1,4-Dihydroxy-2-naphthoate + all-trans-Polyprenyl diphosphate => Demethylmenaquinol. all-trans-Polyprenyl diphosphate + 1,4-Dihydroxy-2-naphthoate <=> Demethylmenaquinol + Diphosphate + CO2 (R10757, EC 2.5.1.74). Catalysed by 1,4-dihydroxy-2-naphthoate polyprenyltransferase: NGM07_01750.
9. Demethylmenaquinol => Menaquinol. Reaction R09736. No gene is listed for this step.

Further reactions
  4-Hydroxybenzoyl-CoA => 4-Hydroxybenzoate. 4-Hydroxybenzoyl-CoA + H2O <=> 4-Hydroxybenzoate + CoA (R01301, EC 3.1.2.23). Catalysed by 4-hydroxybenzoyl-CoA thioesterase: NGM07_21710.

Name of this pathway: Ubiquinone and other terpenoid-quinone biosynthesis - Halorussus vallis
KEGG pathway haxy00130
Class: Metabolism > Metabolism of cofactors and vitamins

Ubiquinone (UQ), also called coenzyme Q, and plastoquinone (PQ) are electron carriers in oxidative phosphorylation and photosynthesis, respectively. The quinoid nucleus of ubiquinone is derived from the shikimate pathway; 4-hydroxybenzoate is directly formed from chorismate in bacteria, while it can be formed from either chorismate or tyrosine in yeast. The following biosynthesis of terpenoid moiety involves reactions of prenylation, decarboxylation, and three hydroxylations alternating with three methylations. The order of these reactions are somewhat different between bacteria and yeast. Phylloquinone (vitamin K1), menaquinone (vitamin K2), and tocopherol (vitamin E) are fat-soluble vitamins. Phylloquinone is a compound present in all photosynthetic plants serving as a cofactor for photosystem I-mediated electron transport. Menaquinone is an obligatory component of the electron-transfer pathway in bacteria.
